UDP-alpha-D-glucuronate biosynthesis in Puniceispirillum marinum (SeqCode)

Class: Nucleotide-sugar biosynthesis. Proteins placed by automatic annotation (unreviewed entries).

Sub-pathway: UDP-alpha-D-glucuronate from UDP-alpha-D-glucose
Step 1 of 1: UDP-glucose 6-dehydrogenase (EC 1.1.1.22). Genes: SAR116_1673 (D5BUG9)
  UDP-alpha-D-glucose + 2 NAD(+) + H2O = UDP-alpha-D-glucuronate + 2 NADH + 3 H(+) [RHEA:23596]
